Polypeptide chain elongation in Brochothrix thermosphacta

Class: Protein biosynthesis. Proteins placed by automatic annotation (unreviewed entries).

Other members. Genes: efp (CNY62_05145, A0A1D2LCJ3)
